GMP biosynthesis in Actinacidiphila yanglinensis

Class: Purine metabolism. Proteins placed by automatic annotation (unreviewed entries).

Sub-pathway: GMP from XMP (L-Gln route)
Step 1 of 1: GMP synthase (glutamine-hydrolyzing) (EC 6.3.5.2). Genes: guaA (SAMN05216223_107115, A0A1H6BQ94)
  XMP + L-glutamine + ATP + H2O = GMP + L-glutamate + AMP + diphosphate + 2 H(+) [RHEA:11680]
